L-cysteine biosynthesis in Colwellia demingiae

Class: Amino-acid biosynthesis. Proteins placed by automatic annotation (unreviewed entries).

Sub-pathway: L-cysteine from L-serine
Step 2 of 2: cysteine synthase (EC 2.5.1.47). Genes: cysK (ESZ36_00730, A0A5C6QT38)
  O-acetyl-L-serine + hydrogen sulfide = L-cysteine + acetate [RHEA:14829]
